L-phenylalanine degradation in Botrytis tulipae

Class: Amino-acid degradation. Proteins placed by automatic annotation (unreviewed entries).

Sub-pathway: acetoacetate and fumarate from L-phenylalanine
Step 6 of 6: fumarylacetoacetase (EC 3.7.1.2). Genes: BTUL_0185g00300 (A0A4Z1EE09)
  4-fumarylacetoacetate + H2O = acetoacetate + fumarate + H(+) [RHEA:10244]

Not placed at a step:
Other members. Genes: BTUL_0185g00270 (A0A4Z1ECM3), BTUL_0017g00200 (A0A4Z1F0Y0)
